# Pyruvate metabolism - Aliinostoc maniaoense TIOX60
KEGG pathway amat00620
Organism: Aliinostoc maniaoense TIOX60
Genes are placed on KEGG's reference pathway by orthology. The organism may not use every step.
Only part of this genome's gene assignments is listed here.
Class: Metabolism > Carbohydrate metabolism

[Reactions]
  Enzyme N6-(dihydrolipoyl)lysine <=> Enzyme N6-(lipoyl)lysine. Enzyme N6-(dihydrolipoyl)lysine + NAD+ <=> Enzyme N6-(lipoyl)lysine + NADH + H+ (R07618, EC 1.8.1.4). Catalysed by dihydrolipoyl dehydrogenase: lpdA (ACPZ3T_10990).
  Acetate <=> Acetyl adenylate. ATP + Acetate <=> Diphosphate + Acetyl adenylate (R00316, EC 6.2.1.1). Catalysed by acetyl-CoA synthetase: acs (ACPZ3T_18415).
  Acetyl adenylate <=> Acetyl-CoA. Acetyl adenylate + CoA <=> AMP + Acetyl-CoA (R00236, EC 6.2.1.1). Catalysed by acetyl-CoA synthetase: acs.
